# Sulfoquinovose metabolism - Haloarcula sp. JP-L23
KEGG pathway halj00566
Organism: Haloarcula sp. JP-L23 (Prokaryotes > Archaea > Methanobacteriota > Haloarcula)
Derived from the reference map by orthology, which does not show that the pathway is active here.

## Reactions
- UDP-glucose => UDP-6-sulfoquinovose. UDP-glucose + Sulfite <=> UDP-6-sulfoquinovose + H2O (R05775, EC 3.13.1.1). Catalysed by UDP-sulfoquinovose synthase: G9465_17940.
- (2R)-3-Sulfolactate <=> 3-Sulfopyruvate. (2R)-3-Sulfolactate + NAD+ <=> 3-Sulfopyruvate + NADH + H+ (R07136, EC 1.1.1.37). Catalysed by malate dehydrogenase: G9465_02650.
